One subsystem of AGORA2 Propionibacterium acidipropionici ATCC 4875, a genome-scale metabolic model of Propionibacterium acidipropionici ATCC 4875, version 2.01: 6 reactions and 12 genes.
Reactions are grouped by the subsystem they have in other AGORA2 strains.

1. arabinotriose arabinosidase, EC 3.2.1.55
   Arabinotriose + 2 H2O => 3 L-arabinose  (extracellular)
   Genes: g.25121.CDS.2978 or g.25121.CDS.3241

2. a-galactosidase (stachyose), EC 3.2.1.22
   H2O + Stachyose <=> D-Galactose + Raffinose  (cytoplasm)
   Genes: g.25121.CDS.283 or g.25121.CDS.177 or g.25121.CDS.461 or g.25121.CDS.3373

3. Raffinose galactohydrolase, EC 3.2.1.22
   H2O + Raffinose => D-Galactose + Sucrose  (cytoplasm)
   Genes: g.25121.CDS.3373 or g.25121.CDS.461 or g.25121.CDS.283 or g.25121.CDS.177

4. sucrose hydrolyzing enzyme, EC 3.2.1.26
   H2O + Sucrose => D-Fructose + D-glucose  (cytoplasm)
   Genes: g.25121.CDS.3266 or g.25121.CDS.3097 or g.25121.CDS.3059 or g.25121.CDS.3148 or g.25121.CDS.3331

5. raffinose hydrolyzing enzyme, EC 3.2.1.26
   H2O + Raffinose => D-Fructose + Melibiose  (cytoplasm)
   Genes: g.25121.CDS.3071

6. a-galactosidase (melibiose), EC 3.2.1.22
   H2O + Melibiose => D-Galactose + D-glucose  (cytoplasm)
   Genes: g.25121.CDS.461 or g.25121.CDS.3373 or g.25121.CDS.283 or g.25121.CDS.177

Genes: g.25121.CDS.2978, g.25121.CDS.3241, g.25121.CDS.461, g.25121.CDS.3373, g.25121.CDS.283, g.25121.CDS.177, g.25121.CDS.3071, g.25121.CDS.3266, g.25121.CDS.3097, g.25121.CDS.3059, g.25121.CDS.3148, g.25121.CDS.3331

Subsystem: Plant polysaccharide degradation